Organism: Rhodanobacter glycinis. Proteins placed by automatic annotation (unreviewed entries).

Sub-pathway: protoheme from protoporphyrin-IX
Step 1 of 1: protoporphyrin ferrochelatase (EC 4.98.1.1); coproporphyrin ferrochelatase (EC 4.99.1.9). Genes: hemH (SAMN05192579_102126, A0A1I3YZU8), hemH (EAH88_03540, A0A502CH04)
  heme b + 2 H(+) = protoporphyrin IX + Fe(2+) [RHEA:22584]
  Fe-coproporphyrin III + 2 H(+) = coproporphyrin III + Fe(2+) [RHEA:49572]

Not placed at a step:
Other members. Genes: SAMN05192579_10282 (A0A1I3YY74), EAH88_18045 (A0A502F549)

Pathway: protoheme biosynthesis (porphyrin-containing compound metabolism) in Rhodanobacter glycinis.
